TRNA-queuosine biosynthesis in Methylorubrum populi BJ001

Class: tRNA modification. Proteins placed by automatic annotation (unreviewed entries).

Member: tRNA-guanosine(34) preQ1 transglycosylase (EC 2.4.2.29). Genes: tgt (Mpop_3270, B1ZIL4)
  7-aminomethyl-7-carbaguanine + guanosine(34) in tRNA = 7-aminomethyl-7-carbaguanosine(34) in tRNA + guanine [RHEA:24104]
